Carbohydrate-active enzymes of one genome, by CAZy family (locus or protein name [GenBank protein]).
Glycoside Hydrolases (GH) in 42 proteins; GlycosylTransferases (GT) in 26 proteins; Carbohydrate Esterases (CE) in 8 proteins; Carbohydrate-Binding Modules (CBM) in 12 proteins

GH1 (2): KLF46_11770 [UBK65935.1]; KLF46_13320 [UBK66215.1]
GH2 (3): KLF46_03955 [UBK66959.1]; KLF46_00765 (UidA) [UBK66390.1]; KLF46_03660 [UBK66908.1]
GH3 (1): KLF46_00800 [UBK66397.1]
GH13 (1): KLF46_02030 [UBK66612.1]
GH16+CBM4+CBM4+CBM4 (1): KLF46_13340 [UBK66218.1]
GH20 (2): KLF46_05025 [UBK67130.1]; KLF46_05475 [UBK67212.1]
GH23 (1): KLF46_10090 [UBK65644.1]
GH25 (3): KLF46_14045 [UBK67551.1]; KLF46_04325 [UBK67022.1]; KLF46_06840 [UBK65034.1]
GH29 (1): KLF46_03095 [UBK66809.1]
GH31 (1): KLF46_11955 [UBK65964.1]
GH32 (2): KLF46_04825 [UBK67100.1]; KLF46_07825 [UBK65220.1]
GH36 (1): KLF46_02340 [UBK66669.1]
GH38 (3): KLF46_10540 [UBK65730.1]; KLF46_07295 [UBK65120.1]; KLF46_04060 [UBK66976.1]
GH42 (1): KLF46_00855 [UBK67428.1]
GH63 (1): KLF46_01835 [UBK66576.1]
GH73 (2): KLF46_06435 [UBK67394.1]; KLF46_02885 [UBK66771.1]
GH77 (1): KLF46_11950 (MalQ) [UBK65963.1]
GH84 (1): KLF46_06455 (fragment) [UBK67396.1]
GH112 (1): KLF46_02585 (GnpA) [UBK66715.1]
GH123 (1): KLF46_06575 [UBK67419.1]
GH125 (1): KLF46_02060 [UBK66618.1]
GH126 (1): KLF46_10085 [UBK65643.1]
GH133 (1): KLF46_11940 [UBK65961.1]
GHnc (2): KLF46_00210 [UBK66302.1]; KLF46_07435 [UBK65146.1]
GT2 (7): KLF46_10505 [UBK65723.1]; KLF46_03430 [UBK66865.1]; KLF46_02235 [UBK66651.1]; KLF46_02870 [UBK66768.1]; KLF46_02260 [UBK66656.1]; KLF46_02770 [UBK66748.1]; KLF46_02840 [UBK66762.1]
GT4 (5): KLF46_11275 [UBK65865.1]; KLF46_02230 [UBK66650.1]; KLF46_02265 [UBK66657.1]; KLF46_02270 [UBK66658.1]; KLF46_11255 [UBK65861.1]
GT5 (1): KLF46_00460 (GlgA) [UBK67426.1]
GT26 (1): KLF46_09475 [UBK65529.1]
GT28 (2): KLF46_11190 [UBK67471.1]; KLF46_10465 (fragment) [UBK67469.1]
GT35 (2): KLF46_00465 [UBK66341.1]; KLF46_11945 [UBK65962.1]
GT51 (1): KLF46_09940 [UBK65615.1]
GT119 (3): KLF46_09415 (SpovE) [UBK65518.1]; KLF46_10805 (RodA) [UBK65781.1]; KLF46_01690 [UBK66550.1]
GTnc (4): KLF46_01370 [UBK66494.1]; KLF46_09470 [UBK65528.1]; KLF46_01365 [UBK66493.1]; KLF46_01380 [UBK66496.1]
CE4 (7): KLF46_07555 [UBK65170.1]; KLF46_09460 (PdaA) [UBK65526.1]; KLF46_09675 (PdaB) [UBK65564.1]; KLF46_08175 [UBK65286.1]; KLF46_07710 [UBK65198.1]; KLF46_07875 [UBK65229.1]; KLF46_03925 [UBK66954.1]
CE9 (1): KLF46_11010 (NagA) [UBK65820.1]
CBM32+CBM51+CBM51 (1): KLF46_06645 [UBK64999.1]
CBM32+GH89+CBM32+CBM32+CBM32+CBM32+CBM32 (1): KLF46_04360 [UBK67029.1]
CBM34+GH13 (2): KLF46_03825 [UBK66936.1]; KLF46_00470 [UBK66342.1]
CBM48+GH13 (4): KLF46_00455 (GlgB) [UBK66340.1]; KLF46_08060 (PulA) [UBK65264.1]; KLF46_07880 (PulA) [UBK65230.1]; KLF46_08065 (GlgB) [UBK65265.1]
CBM50 (1): KLF46_11235 [UBK65857.1]
CBM51 (1): KLF46_09490 (fragment) [UBK65532.1]

The entry described above is Clostridium perfringens C645.